A6K0M5
Organism: Rattus norvegicus (translated from human by orthology)
Identifier: A6K0M5

Regulation collected from pathway and interaction resources:
1. Binding partners, no direction known: Abl1 [DOMINO, SPIKE; PMID 17474147]; Fyn [DOMINO, SPIKE; PMID 17474147]; Nck1 [DOMINO, SPIKE; PMID 17474147]